Organism: Chitinophaga jiangningensis. Proteins placed by automatic annotation (unreviewed entries).

Sub-pathway: sirohydrochlorin from precorrin-2
Step 1 of 1: precorrin-2 dehydrogenase (EC 1.3.1.76). Genes: SAMN05444266_101239 (A0A1M6VJS2)
  precorrin-2 + NAD(+) = sirohydrochlorin + NADH + 2 H(+) [RHEA:15613]

Pathway: siroheme biosynthesis (porphyrin-containing compound metabolism) in Chitinophaga jiangningensis.
